# Streptomycin biosynthesis - Streptomyces fodineus
KEGG pathway spun00521
Organism: Streptomyces fodineus (Prokaryotes > Bacteria > Actinomycetota > Streptomyces)
The steps and any description are KEGG's general ones. This genome's genes are matched to them by orthology.
Class: Metabolism > Biosynthesis of other secondary metabolites

[dTDP-L-Rha biosynthesis, Glc-1P => dTDP-L-Rha (module M00793, complete in this genome)]
1. D-Glucose 1-phosphate => dTDP-glucose. dTTP + D-Glucose 1-phosphate <=> Diphosphate + dTDP-glucose (R02328, EC 2.7.7.24). Catalysed by glucose-1-phosphate thymidylyltransferase: BFF78_11220, BFF78_41070.
2. dTDP-glucose => dTDP-4-oxo-6-deoxy-D-glucose. dTDP-glucose <=> dTDP-4-oxo-6-deoxy-D-glucose + H2O (R06513, EC 4.2.1.46). Catalysed by dTDP-glucose 4,6-dehydratase: BFF78_41065.
3. dTDP-4-oxo-6-deoxy-D-glucose <=> dTDP-4-dehydro-beta-L-rhamnose (R06514, EC 5.1.3.13). Catalysed by dTDP-4-dehydrorhamnose 3,5-epimerase: BFF78_03675.
4. dTDP-4-dehydro-beta-L-rhamnose => dTDP-L-rhamnose. dTDP-L-rhamnose + NADP+ <=> dTDP-4-dehydro-beta-L-rhamnose + NADPH + H+ (R02777, EC 1.1.1.133). Catalysed by dTDP-4-dehydrorhamnose reductase: BFF78_41060.

[Further reactions]
- D-Glucose 1-phosphate <=> D-Glucose 6-phosphate (R08639, EC 5.4.2.2). Catalysed by phosphoglucomutase: BFF78_39915.
- D-Glucose 6-phosphate <=> 1D-myo-Inositol 3-phosphate (R07324, EC 5.5.1.4). Catalysed by myo-inositol-1-phosphate synthase: BFF78_05235, BFF78_21320.
- 1D-myo-Inositol 3-phosphate => myo-Inositol. 1D-myo-Inositol 3-phosphate + H2O <=> myo-Inositol + Orthophosphate (R01187, EC 3.1.3.25). Catalysed by myo-inositol-1(or 4)-monophosphatase: BFF78_03035, BFF78_11875, BFF78_12835.
- myo-Inositol => 2,4,6/3,5-Pentahydroxycyclohexanone. myo-Inositol + NAD+ <=> 2,4,6/3,5-Pentahydroxycyclohexanone + NADH + H+ (R01183, EC 1.1.1.18). Catalysed by myo-inositol 2-dehydrogenase / D-chiro-inositol 1-dehydrogenase: BFF78_06020, BFF78_09925, BFF78_27100, BFF78_38770.
- D-Glucose => D-Glucose 6-phosphate. ATP + D-Glucose <=> ADP + D-Glucose 6-phosphate (R00299, EC 2.7.1.2). Catalysed by glucokinase: BFF78_09900, BFF78_23360, BFF78_30535, BFF78_36925.

[Modules complete in this genome]
- dTDP-L-Rha biosynthesis, Glc-1P => dTDP-L-Rha (M00793)
